Pathway: Caprolactam degradation - Azospirillum lipoferum
KEGG pathway ali00930
Organism: Azospirillum lipoferum (Prokaryotes > Bacteria > Alphaproteobacteria > Azospirillum)
Projected from a reference pathway through KEGG orthologs, so not all of it need apply to this organism.
Class: Metabolism > Xenobiotics biodegradation and metabolism

[Reactions]
  Adipyl-CoA => 5-Carboxy-2-pentenoyl-CoA. Adipyl-CoA + FAD <=> 5-Carboxy-2-pentenoyl-CoA + FADH2 (R06943, EC 1.3.99.-). Catalysed by acyl-CoA dehydrogenase: dcaA (AZOLI_p10612).
  5-Carboxy-2-pentenoyl-CoA => (3S)-3-Hydroxyadipyl-CoA. 5-Carboxy-2-pentenoyl-CoA + H2O <=> (3S)-3-Hydroxyadipyl-CoA (R06942, EC 4.2.1.17). Catalysed by enoyl-CoA hydratase: paaF1 (AZOLI_3178).
